MapMan bin: Chromatin organisation > post-translational histone modification > histone deacetylation > HD1 histone deacetylase family > class-I histone deacetylase activities > histone deacetylase (HDA8)
Species: Lupinus albus
Database: MapMan bin assignment (PLAZA 5.0)
Identifier: 12.3.2.1.1.3
Parent bin: Chromatin organisation > post-translational histone modification > histone deacetylation > HD1 histone deacetylase family > class-I histone deacetylase activities

Genes assigned to this bin (9):
- Lalb_Chr01g0008251
- Lalb_Chr03g0033721
- Lalb_Chr07g0182931
- Lalb_Chr11g0070321
- Lalb_Chr12g0201841
- Lalb_Chr14g0375981
- Lalb_Chr14g0375991
- Lalb_Chr19g0131791
- Lalb_Chr19g0136691
